Organism: Ostreococcus lucimarinus
Source: MapMan bin assignment (Mercator4 X4, Ensembl Plants 39)

Genes assigned to this bin (2):
- OSTLU_41292 (hypothetical protein)
- OSTLU_4077 (predicted protein)

MapMan bin: Lipid metabolism > lipid degradation > triacylglycerol lipase activities > diacyl-/triacylglycerol lipase activities > Patatin-type lipase
Identifier: 5.7.1.2.1
Parent bin: Lipid metabolism > lipid degradation > triacylglycerol lipase activities > diacyl-/triacylglycerol lipase activities
